A KEGG organism pathway
Organism: Treponema medium (Prokaryotes > Bacteria > Spirochaetota > Treponema)
Derived from the reference map by orthology, which does not show that the pathway is active here.

Genes:
- DWB79_01085: AMP-binding protein [K01897; EC 6.2.1.3]
- DWB79_07155: long-chain fatty acid--CoA ligase [K01897; EC 6.2.1.3]
- DWB79_07380: AMP-dependent synthetase [K01897; EC 6.2.1.3]
- DWB79_11150: long-chain fatty acid--CoA ligase [K01897; EC 6.2.1.3]
- DWB79_06300: NAD(+) diphosphatase [K03426; EC 3.6.1.22]
- DWB79_10090: FAD-binding oxidoreductase [K00803; EC 2.5.1.26]

This pathway is Peroxisome - Treponema medium.
KEGG pathway tmed04146
Class: Cellular Processes > Transport and catabolism

Peroxisomes are essential organelles that play a key role in redox signalling and lipid homeostasis. They contribute to many crucial metabolic processes such as fatty acid oxidation, biosynthesis of ether lipids and free radical detoxification. The biogenesis of peroxisomes starts with the early peroxins PEX3, PEX16 and PEX19 and proceeds via several steps. The import of membrane proteins into peroxisomes needs PEX19 for recognition, targeting and insertion via docking at PEX3. Matrix proteins in the cytosol are recognized by peroxisomal targeting signals (PTS) and transported to the docking complex at the peroxisomal membrane. Peroxisomes' deficiencies lead to severe and often fatal inherited peroxisomal disorders (PD). PDs are usually classified in two groups. The first group is disorders of peroxisome biogenesis which include Zellweger syndrome, and the second group is single peroxisomal enzyme deficiencies.
